L-proline biosynthesis in Aquipseudomonas ullengensis

Class: Amino-acid biosynthesis. Proteins placed by automatic annotation (unreviewed entries).

Sub-pathway: L-glutamate 5-semialdehyde from L-glutamate
Step 1 of 2: glutamate 5-kinase (EC 2.7.2.11). Genes: proB (H3H51_10230, A0A7W4LLI9)
  L-glutamate + ATP = L-glutamyl 5-phosphate + ADP [RHEA:14877]
Step 2 of 2: glutamate-5-semialdehyde dehydrogenase (EC 1.2.1.41). Genes: proA (H3H51_01495, A0A7W4LIG3)
  L-glutamate 5-semialdehyde + phosphate + NADP(+) = L-glutamyl 5-phosphate + NADPH + H(+) [RHEA:19541]

Sub-pathway: L-proline from L-glutamate 5-semialdehyde
Step 1 of 1: pyrroline-5-carboxylate reductase (EC 1.5.1.2). Genes: proC (H3H51_02840, A0A7W4LIU4)
  L-proline + NAD(+) = (S)-1-pyrroline-5-carboxylate + NADH + 2 H(+) [RHEA:14105]
  L-proline + NADP(+) = (S)-1-pyrroline-5-carboxylate + NADPH + 2 H(+) [RHEA:14109]
